S-adenosyl-L-methionine biosynthesis in Tilletiopsis washingtonensis

Class: Amino-acid biosynthesis. Proteins placed by automatic annotation (unreviewed entries).

Sub-pathway: S-adenosyl-L-methionine from L-methionine
Step 1 of 1: methionine adenosyltransferase (EC 2.5.1.6). Genes: FA09DRAFT_327985 (A0A316ZHP9)
  L-methionine + ATP + H2O = S-adenosyl-L-methionine + phosphate + diphosphate [RHEA:21080]
